Organism: Gallus gallus

Inferred computationally, by protein orthology, from the curated human pathway; names of forms and residue numbers follow that pathway's proteins.

Steps:

1. Recruitment of Acetylated SL1 to phosUBF-1:rDNA Promoter
Reaction: Acetylated SL1 + Phosphorylated UBF-1:rDNA promoter => Acetylayed SL1:PhosUBF-1:rDNA promoter
Location: nucleoplasm
Positive regulators: TTF-I:Sal Box:CSB:G9a:NuRD
Where:
  Acetylated SL1 = complex of TBP, Ac-TAF1B, TAF1C, TAF1D, Ghost homologue of TAF1A
  Ac-TAF1B: with N6-acetyl-L-lysine
  Phosphorylated UBF-1:rDNA promoter = complex of rDNA Promoter, p-UBTF
  p-UBTF: with phosphorylated residue
  Acetylayed SL1:PhosUBF-1:rDNA promoter = complex of Acetylated SL1, Phosphorylated UBF-1:rDNA promoter
  TTF-I:Sal Box:CSB:G9a:NuRD = complex of Ghost homologue of EHMT2, NuRD complex, TTF-I:Sal Box, ERCC6 dimer
  NuRD complex = complex of Ghost homologue of RBBP7, MTA1, MTA2, MTA3, RBBP4, MBD3, HDAC1:HDAC2, (GATAD2A, GATAD2B), Mi-2
  MTA1, MTA2, MTA3 = any of MTA1, MTA2, MTA3
  HDAC1:HDAC2 = complex of HDAC1, HDAC2
  (GATAD2A, GATAD2B) = any of GATAD2A, GATAD2B
  Mi-2 = any of CHD4, LOC107050721
  TTF-I:Sal Box = complex of Ghost homologue of Sal Box, TTF1
  ERCC6 dimer = complex of 2 ERCC6
PMID: 11486020, 10913176, 11042686, 7491500, 10082553

Members (18): CHD4, ERCC6, GATAD2A, GATAD2B, HDAC1, HDAC2, LOC107050721, MBD3, MTA1, MTA2, MTA3, RBBP4, TAF1B, TAF1C, TAF1D, TBP, TTF1, UBTF

These steps make up the pathway: RNA Polymerase I Transcription Initiation
Reactome R-GGA-73762; GO: transcription initiation at RNA polymerase I promoter (GO:0006361)

Parent pathway: RNA Polymerase I Promoter Clearance